Glycine, serine and threonine metabolism in Bacillus bataviensis LMG 21833
Subsystem of EMBL GEMs Bacillus bataviensis LMG 21833, a genome-scale metabolic model of Bacillus bataviensis LMG 21833. It holds 3 reactions and 4 genes.
The model file names no subsystems; reactions are grouped by the subsystem or pathway that their identifiers have in BiGG, VMH, KEGG or MetaCyc, so a group may be only a fragment of its pathway.

reaction | equation | compartment | EC | gene rule | PMID
BETALDHx: Betaine-aldehyde dehydrogenase | Betaine aldehyde + H2O + NAD+ → Glycine betaine + 2 H+ + NADH | cytosol | 1.2.1.8 | WP_040345868.1 | -
CYS: L-cysteine | Hydrogen sulfide + L-Serine → L-Cysteine + H2O | cytosol | 4.2.1.22 | WP_007084899.1 | -
GCCa: Glycine-cleavage complex | Glycine + H+ + Lipoylprotein → CO2 + S Aminomethyldihydrolipoylprotein | cytosol | 1.4.4.2 | WP_007084571.1 and WP_007084572.1 | -